D-tagatose 6-phosphate degradation in Loigolactobacillus rennini DSM 20253

Class: Carbohydrate metabolism. Proteins placed by automatic annotation (unreviewed entries).

Sub-pathway: D-glyceraldehyde 3-phosphate and glycerone phosphate from D-tagatose 6-phosphate
Step 1 of 2: tagatose-6-phosphate kinase (EC 2.7.1.144). Genes: FC24_GL001651 (A0A0R2DAN0), FC24_GL001522 (A0A0R2DBT0), FC24_GL002200 (A0A0R2DHW9)
  D-tagatofuranose 6-phosphate + ATP = D-tagatofuranose 1,6-bisphosphate + ADP + H(+) [RHEA:12420]
Step 2 of 2: tagatose-bisphosphate aldolase (EC 4.1.2.40). Genes: lacD (FC24_GL001652, A0A0R2D5F3)
  D-tagatofuranose 1,6-bisphosphate = D-glyceraldehyde 3-phosphate + dihydroxyacetone phosphate [RHEA:22948]
